Protein modification > phosphorylation > protein dual-specifity phosphatase families > MAP-kinase phosphatase
Helianthus annuus, MapMan bin assignment (PLAZA 5.0)

Identifier: 18.4.27.1
Parent bin: Protein modification > phosphorylation > protein dual-specifity phosphatase families

Genes assigned to this bin (13):
HanXRQChr12g0374401, HanXRQChr16g0498871, HanXRQChr01g0008101, HanXRQChr09g0275511, HanXRQChr09g0273931, HanXRQChr07g0200751, HanXRQChr10g0306281, HanXRQChr12g0359361, HanXRQChr08g0208391, HanXRQChr11g0329161, HanXRQChr08g0220021, HanXRQChr04g0124641, HanXRQChr17g0539911
